UMP biosynthesis via de novo pathway in Flavisolibacter ginsengisoli DSM 18119

Class: Pyrimidine metabolism. Proteins placed by automatic annotation (unreviewed entries).

Sub-pathway: (S)-dihydroorotate from bicarbonate
Step 1 of 3: carbamoyl-phosphate synthase (glutamine-hydrolyzing) (EC 6.3.5.5); glutaminase (EC 3.5.1.2). Genes: carA (SAMN02745131_00714, A0A1M4UN59)
  hydrogencarbonate + L-glutamine + 2 ATP + H2O = carbamoyl phosphate + L-glutamate + 2 ADP + phosphate + 2 H(+) [RHEA:18633]
  L-glutamine + H2O = L-glutamate + NH4(+) [RHEA:15889]
Step 2 of 3: aspartate carbamoyltransferase (EC 2.1.3.2). Genes: pyrB (SAMN02745131_02586, A0A1M5BHB3)
  carbamoyl phosphate + L-aspartate = N-carbamoyl-L-aspartate + phosphate + H(+) [RHEA:20013]

Sub-pathway: orotate from (S)-dihydroorotate (quinone route)
Step 1 of 1: dihydroorotate dehydrogenase (quinone) (EC 1.3.5.2). Genes: pyrD (SAMN02745131_01096, A0A1M4W5K1)
  (S)-dihydroorotate + a quinone = orotate + a quinol [RHEA:30187]

Sub-pathway: UMP from orotate
Step 1 of 2: orotate phosphoribosyltransferase (EC 2.4.2.10). Genes: pyrE (SAMN02745131_02589, A0A1M5BI01)
  orotidine 5'-phosphate + diphosphate = orotate + 5-phospho-alpha-D-ribose 1-diphosphate [RHEA:10380]
Step 2 of 2: orotidine-5'-phosphate decarboxylase (EC 4.1.1.23). Genes: SAMN02745131_02720 (A0A1M5BX36)
  orotidine 5'-phosphate + H(+) = UMP + CO2 [RHEA:11596]
